superpathway of tetrahydrofolate biosynthesis and salvage

Organism: Yersinia pestis CO92
Source: YPES214092Cyc 21.5 (computationally predicted pathway/genome database)

Identifier: FOLSYN-PWY
Pathway class: Folate Biosynthesis
Sub-pathways: tetrahydrofolate salvage from 5,10-methenyltetrahydrofolate; superpathway of tetrahydrofolate biosynthesis
Linked pathways: chorismate -> chorismate biosynthesis I; tetrahydrofolate -> folate transformations I -> folate polyglutamylation
Evidence: computational

Steps:
[tetrahydrofolate salvage from 5,10-methenyltetrahydrofolate]
1. H2O + 5,10-methenyltetrahydrofolate <=> H+ + 10-formyl-tetrahydrofolate (EC 3.5.4.9; METHENYLTHFCYCLOHYDRO-RXN)
   enzyme: bifunctional 5,10-methylene-tetrahydrofolate dehydrogenase/ 5,10-methylene-tetrahydrofolate cyclohydrolase, encoded by folD (YPO2824)
2. 10-formyl-tetrahydrofolate + N1-(5-phospho-β-D-ribosyl)glycinamide => H+ + tetrahydrofolate + N2-formyl-N1-(5-phospho-β-D-ribosyl)glycinamide (EC 2.1.2.2; GART-RXN)
   enzyme: phosphoribosylglycinamide formyltransferase, encoded by purN (YPO2829)
[4-aminobenzoate biosynthesis]
3. chorismate + L-glutamine => 4-amino-4-deoxychorismate + L-glutamate (EC 2.6.1.85; PABASYN-RXN)
   enzyme: para-aminobenzoate synthase component I, encoded by pabB (YPO1773)
   enzyme: para-aminobenzoate synthase component II, encoded by pabA (YPO0169)
4. 4-amino-4-deoxychorismate => H+ + 4-aminobenzoate + pyruvate (EC 4.1.3.38; ADCLY-RXN)
   enzyme: 4-amino-4-deoxychorismate lyase, encoded by pabC (YPO1603)
[6-hydroxymethyl-dihydropterin diphosphate biosynthesis I]
5. GTP + H2O => H+ + formate + 7,8-dihydroneopterin triphosphate (EC 3.5.4.16; GTP-CYCLOHYDRO-I-RXN)
   enzyme: GTP cyclohydrolase I, encoded by folE (YPO1505)
6. 7,8-dihydroneopterin triphosphate + H2O => H+ + 7,8-dihydroneopterin 3'-phosphate + diphosphate (EC 3.6.1; H2NEOPTERINP3PYROPHOSPHOHYDRO-RXN)
   no enzyme is linked to this step in the database
7. 7,8-dihydroneopterin 3'-phosphate + H2O => 7,8-dihydroneopterin + phosphate (EC 3.6.1; DIHYDRONEOPTERIN-MONO-P-DEPHOS-RXN)
   no enzyme is linked to this step in the database
8. 7,8-dihydroneopterin => glycolaldehyde + 6-hydroxymethyl-7,8-dihydropterin (EC 4.1.2.25; H2NEOPTERINALDOL-RXN)
   enzyme: bifunctional dihydroneopterin aldolase/dihydroneopterin triphosphate 2'-epimerase, encoded by folB (YPO0648)
9. 6-hydroxymethyl-7,8-dihydropterin + ATP => H+ + (2-amino-4-hydroxy-7,8-dihydropteridin-6-yl)methyl diphosphate + AMP (EC 2.7.6.3; H2PTERIDINEPYROPHOSPHOKIN-RXN)
   enzyme: 2-amino-4-hydroxy-6- hydroxymethyldihydropteridine pyrophosphokinase, encoded by folK (YPO3400)
[tetrahydrofolate biosynthesis]
10. 4-aminobenzoate + (2-amino-4-hydroxy-7,8-dihydropteridin-6-yl)methyl diphosphate => 7,8-dihydropteroate + diphosphate (EC 2.5.1.15; H2PTEROATESYNTH-RXN)
   enzyme: dihydropteroate synthase, encoded by folP (YPO3501)
11. L-glutamate + 7,8-dihydropteroate + ATP => H+ + 7,8-dihydrofolate + phosphate + ADP (EC 6.3.2.12; DIHYDROFOLATESYNTH-RXN)
   no enzyme is linked to this step in the database
12. H+ + NADPH + 7,8-dihydrofolate => NADP+ + tetrahydrofolate (EC 1.5.1.3; DIHYDROFOLATEREDUCT-RXN)
   enzyme: dihydrofolate reductase, encoded by folA (YPO0486)

Genes (10): folD, purN, pabB, YPO_RS01855, pabC, folE, folB, folK, folP, folA
